Molybdopterin biosynthesis in Plantactinospora BB1

Genome GCF_003030385.1 (Actinomycetota); 10 of 12 orthologous groups present.

- ModA, ABC-type molybdate transport system, periplasmic component (COG0725): C6W10_RS00690 (WP_107255873.1, 266 aa)
- ModB, ABC-type molybdate transport system, permease component (COG4149): C6W10_RS00695 (WP_234361553.1, 266 aa)
- MoaA, GTP 3',8-cyclase MoaA (COG2896; EC 4.1.99.22): C6W10_RS30395 (WP_107262531.1, 356 aa)
- MoaC, Molybdenum cofactor biosynthesis enzyme MoaC (COG0315; EC 4.6.1.17): C6W10_RS30320 (WP_107262519.1, 163 aa)
- MoaE, Molybdopterin synthase catalytic subunit MoaE (COG0314; EC 2.8.1.12): C6W10_RS30335 (WP_107262522.1, 156 aa)
- MoaD, Molybdopterin synthase sulfur carrier subunit MoaD (COG1977; EC 2.8.1.12): C6W10_RS12325 (WP_107258183.1, 115 aa), C6W10_RS17615 (WP_107264048.1, 91 aa), C6W10_RS30390 (WP_234361486.1, 85 aa)
- MobA, Molybdopterin-guanine dinucleotide biosynthesis protein A (COG0746; EC 2.7.7.77): C6W10_RS30460 (WP_234361974.1, 192 aa)
- ThiF, Molybdopterin biosynthesis adenylyltransferase (COG0476; EC 2.7.7.80): C6W10_RS25195 (WP_107261062.1, 393 aa)
- MoeA, Molybdopterin Mo-transferase (COG0303; EC 2.10.1.1): C6W10_RS05595 (WP_107263690.1, 403 aa), C6W10_RS09240 (WP_107257714.1, 439 aa), C6W10_RS30330 (WP_234361973.1, 405 aa)
- MoaB, Molybdopterin adenylyltransferase MoaB/MogA (COG0521; EC 2.7.7.75): C6W10_RS30325 (WP_107262520.1, 160 aa)
Not found in this genome: ModC (COG4148), MobB (COG1763)
